One subsystem of Gut microbiome atlas model msp_0695, a genome-scale metabolic model of unclassified Rhodospirillales (metagenomic species pangenome msp_0695): 15 reactions.
The model file names no subsystems; reactions are grouped by the subsystem or pathway that their identifiers have in BiGG, VMH, KEGG or MetaCyc, so a group may be only a fragment of its pathway.

1. (R)-Mevalonate:NADP+ oxidoreductase (CoA acylating), EC 1.1.1.34
   2 NADP + CoA + Mevalonic acid ⇌ 2 NADPH + 2 H+ + HMG-CoA  (cytosol)

2. ATP:(R)-5-phosphomevalonate phosphotransferase, EC 2.7.4.2
   ATP + 5-phosphomevalonate ⇌ ADP + 5-diphosphomevalonate  (cytosol)

3. ATP:(R)-5-diphosphomevalonate carboxy-lyase (dehydrating), EC 4.1.1.33
   ATP + 5-diphosphomevalonate → ADP + Phosphate + CO2 + Isopentenyldiphosphate  (cytosol)

4. Isopentenyl-diphosphate delta3-delta2-isomerase, EC 5.3.3.2
   Isopentenyldiphosphate ⇌ DMAPP  (cytosol)

5. Dimethylallyl-diphosphate:isopentenyl-diphosphate, EC 2.5.1.1, 2.5.1.10, 2.5.1.29
   Isopentenyldiphosphate + DMAPP → PPi + Geranyldiphosphate  (cytosol)

6. Geranyl-diphosphate:isopentenyl-diphosphate geranyltrans-transferase, EC 2.5.1.1, 2.5.1.10, 2.5.1.29
   Isopentenyldiphosphate + Geranyldiphosphate → PPi + Farnesyldiphosphate  (cytosol)

7. decaprenyl synthase, EC 2.5.1.91
   7 Isopentenyldiphosphate + Farnesyldiphosphate → 7 PPi + all trans Decaprenyl diphosphate  (cytosol)

8. di-trans,poly-cis-Decaprenyl-diphosphate:isopentenyl-diphosphate, EC 2.5.1.31
   7 Isopentenyldiphosphate + trans,trans,cis-Geranylgeranyl diphosphate → 7 PPi + Bactoprenyl diphosphate  (cytosol)

9. CTP: 2-C-Methyl-D-erythritol 4-phosphate cytidylyltransferase, EC 2.7.7.60
   CTP + 2-C-methyl-D-erythritol4-phosphate ⇌ PPi + 4--cytidine5-diphospho-2-C-methyl-D-erythritol  (cytosol)

10. ATP: 4-(Cytidine 5'-diphospho)-2-C-methyl-D-erythritol, EC 2.7.1.148
   ATP + 4--cytidine5-diphospho-2-C-methyl-D-erythritol ⇌ ADP + 2-phospho-4--cytidine5-diphospho-2-C-methyl-D-erythritol  (cytosol)

11. 2-Phospho-4-(cytidine 5'-diphospho)-2-C-methyl-D-erythritol, EC 4.6.1.12
   CMP + 2-C-methyl-D-erythritol2-4-cyclodiphosphate → 2-phospho-4--cytidine5-diphospho-2-C-methyl-D-erythritol  (cytosol)

12. 1-Deoxy-D-xylulose-5-phosphate isomeroreductase, EC 1.1.1.267
   NADP + 2-C-methyl-D-erythritol4-phosphate ⇌ NADPH + H+ + 1-deoxy-D-xylulose5-phosphate  (cytosol)

13. (E)-4-hydroxy-3-methylbut-2-en-1-yl-diphosphate:oxidized ferredoxinoxidoreductase (hydrating), EC 1.17.7.1
   2-C-methyl-D-erythritol2-4-cyclodiphosphate + 2 Reducedferredoxin ⇌ H2O + 1-Hydroxy-2-methyl-2-butenyl 4-diphosphate + 2 Oxidizedferredoxin  (cytosol)

14. isopentenyl-diphosphate:NAD(P)+ oxidoreductase, EC 1.17.1.2
   NADPH + H+ + 1-Hydroxy-2-methyl-2-butenyl 4-diphosphate → H2O + NADP + Isopentenyldiphosphate  (cytosol)

15. 1-hydroxy-2-methyl-2-(E)-butenyl 4-diphosphate reductase (dmpp), EC 1.17.1.2
   NADH + H+ + 1-Hydroxy-2-methyl-2-butenyl 4-diphosphate → H2O + NAD + DMAPP  (cytosol)

Subsystem: Terpenoid backbone biosynthesis